Organism: Anopheles darlingi. Proteins placed by automatic annotation (unreviewed entries).

Sub-pathway: nicotinate D-ribonucleotide from nicotinate
Step 1 of 1: nicotinate phosphoribosyltransferase (EC 6.3.4.21). Genes: ADAC004264 (W5JL27)
  5-phospho-alpha-D-ribose 1-diphosphate + nicotinate + ATP + H2O = nicotinate beta-D-ribonucleotide + ADP + phosphate + diphosphate [RHEA:36163]

Sub-pathway: deamido-NAD(+) from nicotinate D-ribonucleotide
Step 1 of 1: nicotinate-nucleotide adenylyltransferase (EC 2.7.7.18); nicotinamide-nucleotide adenylyltransferase (EC 2.7.7.1). Genes: ADAC009963 (W5J2G2)
  nicotinate beta-D-ribonucleotide + ATP + H(+) = deamido-NAD(+) + diphosphate [RHEA:22860]
  beta-nicotinamide D-ribonucleotide + ATP + H(+) = diphosphate + NAD(+) [RHEA:21360]

Sub-pathway: NAD(+) from deamido-NAD(+) (L-Gln route)
Step 1 of 1: NAD(+) synthase (glutamine-hydrolyzing) (EC 6.3.5.1). Genes: ADAC004490 (W5JI29)
  deamido-NAD(+) + L-glutamine + ATP + H2O = L-glutamate + AMP + diphosphate + NAD(+) + H(+) [RHEA:24384]

Sub-pathway: quinolinate from L-kynurenine
Step 1 of 3: kynurenine 3-monooxygenase (EC 1.14.13.9). Genes: ADAC007530 (W5JA14)
  L-kynurenine + NADPH + O2 + H(+) = 3-hydroxy-L-kynurenine + NADP(+) + H2O [RHEA:20545]

Pathway: NAD(+) biosynthesis (cofactor biosynthesis) in Anopheles darlingi.
